# Protein modification > lipidation > N-terminal myristoylation

Organism: Chenopodium quinoa
Source: MapMan bin assignment (PLAZA 5.0)

Protein modification > lipidation > N-terminal myristoylation > N-myristoyltransferase (1):
- AUR62028147

Identifier: 18.3.1
Parent bin: Protein modification > lipidation
Child terms with annotated genes: Protein modification > lipidation > N-terminal myristoylation > N-myristoyltransferase (1)
